# Protein translocation > endoplasmic reticulum > co-translational insertion system > SRP (signal recognition particle) complex > component SRP9

Organism: Spirodela polyrhiza
Source: MapMan bin assignment (MapMan store resource 545)

Genes assigned to this bin (1):
- spipo2g0085000

Identifier: 23.3.1.1.3
Parent bin: Protein translocation > endoplasmic reticulum > co-translational insertion system > SRP (signal recognition particle) complex
